Organism: Microbacterium radiodurans. Proteins placed by automatic annotation (unreviewed entries).

Sub-pathway: 5-phospho-alpha-D-ribose 1-diphosphate from D-ribose 5-phosphate (route I)
Step 1 of 1: ribose-phosphate diphosphokinase (EC 2.7.6.1). Genes: prs (F6B42_06145, A0A5J5ITB1)
  D-ribose 5-phosphate + ATP = 5-phospho-alpha-D-ribose 1-diphosphate + AMP + H(+) [RHEA:15609]

Pathway: 5-phospho-alpha-D-ribose 1-diphosphate biosynthesis (metabolic intermediate biosynthesis) in Microbacterium radiodurans.
